A KEGG organism pathway
Organism: Mycoplasma cottewii (Prokaryotes > Bacteria > Mycoplasmatota > Mycoplasma)
Projected from a reference pathway through KEGG orthologs, so not all of it need apply to this organism.

Reactions
* Propanoyl phosphate <=> Propanoyl-CoA. Propanoyl-CoA + Orthophosphate <=> Propanoyl phosphate + CoA (R00921, EC 2.3.1.8). Catalysed by phosphate acetyltransferase: pta (NX779_02585).
* Enzyme N6-(dihydrolipoyl)lysine => Enzyme N6-(lipoyl)lysine. Enzyme N6-(dihydrolipoyl)lysine + NAD+ <=> Enzyme N6-(lipoyl)lysine + NADH + H+ (R07618, EC 1.8.1.4). Catalysed by dihydrolipoyl dehydrogenase: NX779_02095, lpdA (NX779_02590).
* Propanoate <=> Propanoyl phosphate. ATP + Propanoate <=> ADP + Propanoyl phosphate (R01353, EC 2.7.2.1). Catalysed by acetate kinase: NX779_02580.
* 2-Hydroxybutanoic acid <=> 2-Oxobutanoate. 2-Hydroxybutanoic acid + NAD+ <=> 2-Oxobutanoate + NADH + H+ (R01000, EC 1.1.1.27). Catalysed by L-lactate dehydrogenase: NX779_00380.

This pathway is Propanoate metabolism - Mycoplasma cottewii.
KEGG pathway mcot00640
Class: Metabolism > Carbohydrate metabolism
